# Amino acid metabolism > biosynthesis > aspartate family > aspartate-derived amino acids > methionine > salvage pathway > trifunctional methylthioribulose-1-phosphate dehydratase/enolase/phosphatase (DEP)

Organism: Musa acuminata
Source: MapMan bin assignment (PLAZA 5.0)

Genes assigned to this bin (2):
- Ma06_g29410
- Ma06_g22100

Identifier: 4.1.2.2.6.4.4
Parent bin: Amino acid metabolism > biosynthesis > aspartate family > aspartate-derived amino acids > methionine > salvage pathway
